EMBL GEMs Parapedobacter composti DSM 22900: Pentose phosphate pathway
Organism: Parapedobacter composti DSM 22900
12 reactions and 13 genes.
The model file names no subsystems; reactions are grouped by the subsystem or pathway that their identifiers have in BiGG, VMH, KEGG or MetaCyc, so a group may be only a fragment of its pathway.

1. 2-dehydro-3-deoxy-phosphogluconate aldolase (EDA), EC 4.1.2.55
   2-Dehydro-3-deoxy-D-gluconate 6-phosphate => Glyceraldehyde 3-phosphate + Pyruvate  (cytosol)
   Genes: WP_090973163.1

2. Transaldolase (TALA), EC 2.2.1.2
   Glyceraldehyde 3-phosphate + Sedoheptulose 7-phosphate <=> D-Erythrose 4-phosphate + D-Fructose 6-phosphate  (cytosol)
   Genes: WP_090973245.1

3. Sedoheptulose 1,7-bisphosphate D-glyceraldehyde-3-phosphate-lyase (FBA3), EC 4.1.2.13
   Sedoheptulose 1,7-bisphosphate <=> Dihydroxyacetone phosphate + D-Erythrose 4-phosphate  (cytosol)
   Genes: WP_090974043.1

4. Transketolase (TKT2), EC 2.2.1.1
   D-Erythrose 4-phosphate + D-Xylulose 5-phosphate <=> D-Fructose 6-phosphate + Glyceraldehyde 3-phosphate  (cytosol)
   Genes: WP_090970655.1 and WP_090970658.1

5. Transketolase (TKT1), EC 2.2.1.1
   Alpha-D-Ribose 5-phosphate + D-Xylulose 5-phosphate <=> Glyceraldehyde 3-phosphate + Sedoheptulose 7-phosphate  (cytosol)
   Genes: WP_090970655.1 and WP_090970658.1

6. Phosphofructokinase (s7p) (PFK_3), EC 2.7.1.11
   ATP + Sedoheptulose 7-phosphate => ADP + H+ + Sedoheptulose 1,7-bisphosphate  (cytosol)
   Genes: WP_090972011.1

7. Glucose 6-phosphate dehydrogenase (G6PDH2r), EC 1.1.1.49
   D-Glucose 6-phosphate + NADP+ <=> 6-phospho-D-glucono-1,5-lactone + H+ + NADPH  (cytosol)
   Genes: WP_090975147.1

8. 6-phosphogluconolactonase (PGL), EC 3.1.1.31
   6-phospho-D-glucono-1,5-lactone + H2O => 6-Phospho-D-gluconate + H+  (cytosol)
   Genes: WP_090971280.1 or WP_090975146.1

9. Phosphogluconate dehydrogenase (GND), EC 1.1.1.44
   6-Phospho-D-gluconate + NADP+ => CO2 + NADPH + D-Ribulose 5-phosphate  (cytosol)
   Genes: WP_090971370.1

10. Ribulose 5-phosphate 3-epimerase (RPE), EC 5.1.3.1
   D-Ribulose 5-phosphate <=> D-Xylulose 5-phosphate  (cytosol)
   Genes: WP_090973418.1

11. Ribose-5-phosphate isomerase (RPI), EC 5.3.1.6
   Alpha-D-Ribose 5-phosphate <=> D-Ribulose 5-phosphate  (cytosol)
   Genes: WP_090971569.1 or WP_090975148.1

12. Glucose 6 phosphate isomerase (G6PI), EC 5.3.1.9
   D-Glucose 6-phosphate <=> Beta D glucose 6 phosphate  (cytosol)